Organism: Trifolium pratense
Source: MapMan bin assignment (PLAZA 5.0)

Genes assigned to this bin (6):
TPR.G38212, TPR.G12772, TPR.G12943, TPR.G37739, TPR.G33757, TPR.G12829

MapMan bin: RNA biosynthesis > transcriptional regulation > transcription factor (ARID)
Identifier: 15.5.25
Parent bin: RNA biosynthesis > transcriptional regulation
